A KEGG organism pathway
Organism: Thermoanaerobacterium saccharolyticum (Prokaryotes > Bacteria > Clostridia > Thermoanaerobacterium)
The steps and any description are KEGG's general ones. This genome's genes are matched to them by orthology.

Interactions and regulation (reference wiring, genes placed by orthology)
- Tsac_1989 [iscS]/Tsac_1554 [iscS] activates Tsac_1555 [thiI].

Genes
- Tsac_1989: Cysteine desulfurase [K04487; EC 2.8.1.7]
- Tsac_1554: aminotransferase class V [K04487; EC 2.8.1.7]
- Tsac_2473: tRNA-specific 2-thiouridylase mnmA [K00566; EC 2.8.1.13]
- Tsac_1555: tRNA sulfurtransferase [K03151; EC 2.8.1.4]
- Tsac_1656: thiamine biosynthesis protein ThiS [K03154]
- Tsac_1658: Mov34/MPN/PAD-1 family protein [K21140; EC 3.13.1.6]

This pathway is Sulfur relay system - Thermoanaerobacterium saccharolyticum.
KEGG pathway tsh04122
Class: Genetic Information Processing > Folding, sorting and degradation

Ubiquitin and ubiquitin-like proteins (Ubls) are signalling messengers that control many cellular functions, such as cell proliferation, apoptosis, and DNA repair. It is suggested that Ub-protein modification evolved from prokaryotic sulfurtransfer systems. Molybdenum cofactor (Moco) and thiamin are sulfur-containing cofactors whose biosynthesis includes a key sulfur transfer step that uses unique sulfur carrier proteins, MoaD and ThiS. Ubiquitin, MoaD, and ThiS are all structurally related proteins whose C-termini are activated through adenylation by homologous E1-like enzymes. s2T biosynthesis may share similar chemistry with Moco and thiamin synthesis. In Saccharomyces cerevisiae, Urm1 and Uba4 function as part of a ubl protein conjugation system, though they have sequence homology to bacterial sulfur-transfer enzymes and the ability to function in sulfur transfer.
